A KEGG organism pathway
Organism: Coprobacter fastidiosus (Prokaryotes > Bacteria > Bacteroidota > Coprobacter)
Genes are placed on KEGG's reference pathway by orthology. The organism may not use every step.

[Interactions and regulation (reference wiring, genes placed by orthology)]
- Cfast33896_26370 [acrA] group (Cfast33896_26370 [acrA], Cfast33896_09010 [acrA], Cfast33896_11120 [acrA], Cfast33896_21430 [acrA]) binds Cfast33896_09000 [acrB].
- The complex of Cfast33896_26370 [acrA] group + Cfast33896_09000 [acrB] binds Cfast33896_23620 [tolC]/Cfast33896_25920 [tolC]/Cfast33896_08990 [tolC].
- lpxA_2 activates KDO2-lipid A.

[Genes]
- Cfast33896_26610: N-acetylmuramoyl-L-alanine amidase [K01448; EC 3.5.1.28]
- Cfast33896_26370: efflux RND transporter periplasmic adaptor subunit [K03585]
- Cfast33896_09010: efflux RND transporter periplasmic adaptor subunit [K03585]
- Cfast33896_11120: efflux RND transporter periplasmic adaptor subunit [K03585]
- Cfast33896_21430: efflux RND transporter periplasmic adaptor subunit [K03585]
- Cfast33896_09000: efflux RND transporter permease subunit [K18138]
- Cfast33896_23620: TolC family protein [K12340]
- Cfast33896_25920: TolC family protein [K12340]
- Cfast33896_08990: TolC family protein [K12340]
- lpxA_2 (Cfast33896_25390): acyl-ACP--UDP-N-acetylglucosamine O-acyltransferase [K00677; EC 2.3.1.129]

The pathway described above: Cationic antimicrobial peptide (CAMP) resistance - Coprobacter fastidiosus
KEGG pathway cfas01503
Class: Human Diseases > Drug resistance: antimicrobial
